Glycosphingolipid biosynthesis - ganglio series - Pangasianodon hypophthalmus (striped catfish)
KEGG pathway phyp00604
Organism: Pangasianodon hypophthalmus (striped catfish) (Eukaryotes > Animals > Fishes > Siluriformes)
The steps and any description are KEGG's general ones. This genome's genes are matched to them by orthology.
Class: Metabolism > Glycan biosynthesis and metabolism

Glycosphingolipid biosynthesis, ganglio series, LacCer => GT3 (module M00069, complete in this genome):
1) Lactosylceramide => GM3. CMP-N-acetylneuraminate + Lactosylceramide <=> CMP + GM3 (R05937, EC 2.4.3.9). Catalysed by lactosylceramide alpha-2,3-sialyltransferase (sialyltransferase 9): st3gal5 (113542676).
2) GM3 => GD3. CMP-N-acetylneuraminate + GM3 <=> CMP + GD3 (R05940, EC 2.4.3.8). Catalysed by alpha-N-acetylneuraminate alpha-2,8-sialyltransferase (sialyltransferase 8A): st8sia1 (113531749).
3) GD3 => GT3. CMP-N-acetylneuraminate + GD3 <=> CMP + GT3 (R05947, EC 2.4.3.8). Catalysed by alpha-N-acetyl-neuraminate alpha-2,8-sialyltransferase (sialyltransferase 8E): st8sia5 (113535589); alpha-N-acetylneuraminate alpha-2,8-sialyltransferase (sialyltransferase 8A): st8sia1.

Further reactions:
Lactosylceramide => GA2. UDP-N-acetyl-D-galactosamine + Lactosylceramide <=> UDP + GA2 (R05938, EC 2.4.1.92). Catalysed by (N-Acetylneuraminyl)-galactosylglucosylceramide N-acetylgalactosaminyltransferase: 113530618, 113530674, 113530881, b4galnt1b (113545817).
GA2 => Asialo-GM1. UDP-D-galactose + GA2 <=> UDP + Asialo-GM1 (R05956, EC 2.4.1.62). Catalysed by ganglioside galactosyltransferase: b3galt4 (113533653).
Asialo-GM1 => GM1b. CMP-N-acetylneuraminate + Asialo-GM1 <=> CMP + GM1b (R05957, EC 2.4.3.2). Catalysed by beta-galactoside alpha-2,3-sialyltransferase (sialyltransferase 4A): 113523855; beta-galactoside alpha-2,3-sialyltransferase (sialyltransferase 4B): st3gal2 (113534394).
GM1b => GD1c. CMP-N-acetylneuraminate + GM1b <=> CMP + GD1c (R05958). Catalysed by alpha-N-acetyl-neuraminate alpha-2,8-sialyltransferase (sialyltransferase 8E): st8sia5.
GM1b => GD1a. CMP-N-acetylneuraminate + GM1b <=> CMP + GD1a (R05959, EC 2.4.3.7). Catalysed by N-acetylgalactosaminide alpha-2,6-sialyltransferase (sialyltransferase 7C): st6galnac5a (113540196); N-acetylgalactosaminide alpha-2,6-sialyltransferase (sialyltransferase 7D): st6galnac4 (113535400); N-acetylgalactosaminide alpha-2,6-sialyltransferase (sialyltransferase 7E): st6galnac5 (113540194); N-acetylgalactosaminide alpha-2,6-sialyltransferase (sialyltransferase 7F): st6galnac6 (113535460).
GM3 => GM2. UDP-N-acetyl-D-galactosamine + GM3 <=> UDP + GM2 (R05939, EC 2.4.1.92). Catalysed by (N-Acetylneuraminyl)-galactosylglucosylceramide N-acetylgalactosaminyltransferase: 113530618, 113530674, 113530881, b4galnt1b.
GM2 => GM1. UDP-D-galactose + GM2 <=> UDP + GM1 (R05941, EC 2.4.1.62). Catalysed by ganglioside galactosyltransferase: b3galt4.
GM1 => GD1a. CMP-N-acetylneuraminate + GM1 <=> CMP + GD1a (R05942, EC 2.4.3.2). Catalysed by beta-galactoside alpha-2,3-sialyltransferase (sialyltransferase 4A): 113523855; beta-galactoside alpha-2,3-sialyltransferase (sialyltransferase 4B): st3gal2.
GD1a => GT1a. CMP-N-acetylneuraminate + GD1a <=> CMP + GT1a (R05943, EC 2.4.3.-). Catalysed by alpha-N-acetyl-neuraminate alpha-2,8-sialyltransferase (sialyltransferase 8E): st8sia5.
GD1a => GT1aalpha. CMP-N-acetylneuraminate + GD1a <=> CMP + GT1aalpha (R05945). Catalysed by N-acetylgalactosaminide alpha-2,6-sialyltransferase (sialyltransferase 7F): st6galnac6.
GM1 => GM2. GM1 + H2O <=> GM2 + D-Galactose (R06010, EC 3.2.1.23). Catalysed by beta-galactosidase: glb1 (113524521).
GM2 => GM3. GM2 + H2O <=> GM3 + N-Acetyl-D-galactosamine (R06004, EC 3.2.1.52). Catalysed by hexosaminidase: hexa (113530009), hexb (113531258).
GD3 => GD2. UDP-N-acetyl-D-galactosamine + GD3 <=> UDP + GD2 (R05946, EC 2.4.1.92). Catalysed by (N-Acetylneuraminyl)-galactosylglucosylceramide N-acetylgalactosaminyltransferase: 113530618, 113530674, 113530881, b4galnt1b.
GD2 => GD1b. UDP-D-galactose + GD2 <=> UDP + GD1b (R05948, EC 2.4.1.62). Catalysed by ganglioside galactosyltransferase: b3galt4.
GD1b => GT1b. CMP-N-acetylneuraminate + GD1b <=> CMP + GT1b (R05949, EC 2.4.3.2). Catalysed by beta-galactoside alpha-2,3-sialyltransferase (sialyltransferase 4A): 113523855; beta-galactoside alpha-2,3-sialyltransferase (sialyltransferase 4B): st3gal2.
GT1b => GQ1b. CMP-N-acetylneuraminate + GT1b <=> CMP + GQ1b (R05950, EC 2.4.99.-). Catalysed by alpha-N-acetyl-neuraminate alpha-2,8-sialyltransferase (sialyltransferase 8E): st8sia5.
GT1b => GQ1balpha. CMP-N-acetylneuraminate + GT1b <=> CMP + GQ1balpha (R05951). Catalysed by N-acetylgalactosaminide alpha-2,6-sialyltransferase (sialyltransferase 7F): st6galnac6.
GT3 => GT2. UDP-N-acetyl-D-galactosamine + GT3 <=> UDP + GT2 (R05952, EC 2.4.1.92). Catalysed by (N-Acetylneuraminyl)-galactosylglucosylceramide N-acetylgalactosaminyltransferase: 113530618, 113530674, 113530881, b4galnt1b.
GT2 => GT1c. UDP-D-galactose + GT2 <=> UDP + GT1c (R05953, EC 2.4.1.62). Catalysed by ganglioside galactosyltransferase: b3galt4.

Other genes on the map:
slc33a1 (113534809): acetyl-coenzyme A transporter 1 [K03372; EC 2.3.1.-]

Modules complete in this genome:
Glycosphingolipid biosynthesis, ganglio series, LacCer => GT3 (M00069)
